sucrose biosynthesis I (from photosynthesis)

Organism: Manihot esculenta
Source: CassavaCyc enzyme list, placed on PMN pathways by enzyme name (computationally predicted pathway/genome database)

Reaction steps:
1. 3-phospho-D-glycerate + ATP <=> 3-phospho-D-glyceroyl phosphate + ADP (EC 2.7.2.3; PHOSGLYPHOS-RXN)
   enzyme: phosphoglycerate kinase, encoded by Manes.14G008900, Manes.14G009000, Manes.09G066828, Manes.06G176400, Manes.06G176500
2. H+ + 3-phospho-D-glyceroyl phosphate + NADH <=> D-glyceraldehyde 3-phosphate + phosphate + NAD+ (EC 1.2.1.12; GAPOXNPHOSPHN-RXN)
   enzyme: glyceraldehyde-3-phosphate dehydrogenase, encoded by Manes.15G156700, Manes.11G072400, Manes.05G125200, Manes.12G015500, Manes.13G015200, Manes.17G107100, Manes.18G003300, Manes.14G007500, Manes.06G176700, Manes.14G054600, Manes.04G096300, Manes.06G116400
3. glycerone phosphate + D-glyceraldehyde 3-phosphate <=> β-D-fructofuranose 1,6-bisphosphate (EC 4.1.2.13; F16ALDOLASE-RXN)
   enzyme: fructose-bisphosphate aldolase, encoded by Manes.11G158000, Manes.05G202700, Manes.01G004600, Manes.04G007900, Manes.06G063500, Manes.01G143100, Manes.04G083800, Manes.07G000100, Manes.14G108900, Manes.02G101600, Manes.08G021400
4. β-D-fructofuranose 1,6-bisphosphate + H2O => β-D-fructofuranose 6-phosphate + phosphate (EC 3.1.3.11; F16BDEPHOS-RXN; location: periplasm (sensu Gram-negative Bacteria), cytosol)
   enzyme: fructose-1,6-bisphosphatase, encoded by Manes.02G178700, Manes.10G097600, Manes.08G083500, Manes.09G100000, Manes.18G091300
5. β-D-fructofuranose 6-phosphate <=> α-D-glucose 6-phosphate (EC 5.3.1.9; PGLUCISOM-RXN)
   enzyme: glucose-6-phosphate isomerase, encoded by Manes.02G146400, Manes.05G160800, Manes.18G027800, Manes.18G060600
[UDP-α-D-glucose biosynthesis I]
6. D-glucopyranose 6-phosphate <=> α-D-glucopyranose 1-phosphate (EC 5.4.2.2; PHOSPHOGLUCMUT-RXN)
   enzyme: phosphoglucomutase, encoded by Manes.10G046600, Manes.15G131800, Manes.17G079900, Manes.17G081000, Manes.06G141300, Manes.14G031100
7. α-D-glucopyranose 1-phosphate + UTP + H+ <=> UDP-α-D-glucose + diphosphate (EC 2.7.7.64, 2.7.7.9; GLUC1PURIDYLTRANS-RXN)
   no enzyme is linked to this step in the database
8. UDP-α-D-glucose + β-D-fructofuranose 6-phosphate => sucrose 6F-phosphate + UDP + H+ (EC 2.4.1.14; SUCROSE-PHOSPHATE-SYNTHASE-RXN)
   enzyme: sucrose phosphate synthase, encoded by Manes.02G203000, Manes.16G123800, Manes.14G117000, Manes.15G055400, Manes.18G109400
   follows step 4
9. sucrose 6F-phosphate + H2O => sucrose + phosphate (EC 3.1.3.24; SUCROSE-PHOSPHATASE-RXN)
   enzyme: sucrose phosphate phosphatase, encoded by Manes.10G071200, Manes.09G042100, Manes.08G037000

Genes (51): Manes.14G008900, Manes.14G009000, Manes.09G066828, Manes.06G176400, Manes.06G176500, Manes.15G156700, Manes.11G072400, Manes.05G125200, Manes.12G015500, Manes.13G015200, Manes.17G107100, Manes.18G003300, Manes.14G007500, Manes.06G176700, Manes.14G054600, Manes.04G096300, Manes.06G116400, Manes.11G158000, Manes.05G202700, Manes.01G004600, Manes.04G007900, Manes.06G063500, Manes.01G143100, Manes.04G083800, Manes.07G000100, Manes.14G108900, Manes.02G101600, Manes.08G021400, Manes.02G178700, Manes.10G097600, Manes.08G083500, Manes.09G100000, Manes.18G091300, Manes.02G146400, Manes.05G160800, Manes.18G027800, Manes.18G060600, Manes.10G046600, Manes.15G131800, Manes.17G079900, Manes.17G081000, Manes.06G141300, Manes.14G031100, Manes.02G203000, Manes.16G123800, Manes.14G117000, Manes.15G055400, Manes.18G109400, Manes.10G071200, Manes.09G042100, Manes.08G037000

Identifier: SUCSYN-PWY
Synonyms: sucrose biosynthesis I (from Calvin cycle intermediates); sucrose biosynthesis I
Pathway class: Sucrose Biosynthesis
Sub-pathways: UDP-α-D-glucose biosynthesis I
Linked pathways: glycerone phosphate -> Calvin-Benson-Bassham cycle; 3-phospho-D-glycerate -> Calvin-Benson-Bassham cycle
Expected taxonomic range: Cyanobacteriota; Viridiplantae
Evidence in the reference record: experimental
References: PMID 21253566, 15012202

Summary (from the reference record of this pathway):
Triose phosphate, the product of photosynthetic carbon fixation, is transported from the chloroplast into the cytoplasm. In the cytoplasm, it is transformed to hexose phosphate by enzymes of the gluconeogenesis pathway. These hexoses are used in sucrose biosynthesis in the cytoplasm. Sucrose is thus the principal product of carbon fixation during photosynthesis. It is the form in which most fixed organic carbon is translocated from photosynthetic tissue to non-photosynthetic organs. Sucrose provides substrates for storage glycosides such as starch and fructans. Storage glycosides including sucrose are mobilized and utilized during seed germination and plant growth. The last step of sucrose biosynthesis involves the enzymatic reaction of either sucrose-6-phosphate phosphorylase, or sucrose synthase. The latter one was speculated not to be the case in vivo. Under most physiological conditions, sucrose synthase is usually assigned a role in sucrose cleavage rather than its synthesis.
